Fructose and mannose metabolism in Paraburkholderia sprentiae WSM5005
Subsystem of EMBL GEMs Paraburkholderia sprentiae WSM5005, a genome-scale metabolic model of Paraburkholderia sprentiae WSM5005. It holds 3 reactions and 5 genes.
The model file names no subsystems; reactions are grouped by the subsystem or pathway that their identifiers have in BiGG, VMH, KEGG or MetaCyc, so a group may be only a fragment of its pathway.

1. D Fructose 1 phosphate D glyceraldehyde 3 phosphate lyase (FBA2), EC 4.1.2.13
   D-Fructose 1-phosphate ⇌ Dihydroxyacetone phosphate + D-Glyceraldehyde  (cytosol)
   Genes: WP_027198743.1

2. Mannose 1 phosphate guanylyltransferase (MAN1PT), EC 2.7.7.13
   GTP + H+ + D-Mannose 1-phosphate → GDP-D-mannose + Diphosphate  (cytosol)
   Genes: WP_027195771.1 or WP_027199690.1

3. D sorbitol dehydrogenase  D fructose producing (SBTD_D2), EC 1.1.1.15
   NAD+ + D-Sorbitol → D-Fructose + H+ + NADH  (cytosol)
   Genes: WP_027197805.1 or WP_027198702.1

Genes: WP_027198743.1, WP_027195771.1, WP_027199690.1, WP_027197805.1, WP_027198702.1